Organism: Solanum tuberosum
Source: PotatoCyc_SGN Gramene table (computationally predicted pathway/genome database)

Steps:
1. (+)-dihydrokaempferol + NADPH + dioxygen => (+)-taxifolin + NADP+ + H2O (EC 1.14.13.21)
   enzyme: FLAVONOID 3'-HYDROXYLASE, encoded by SGNU269717, SGNU287529, SGNU281870, SGNU286474, SGNU269718
2. (+)-taxifolin + dioxygen + NADPH + H+ => (+)-dihydromyricetin + NADP+ + H2O (EC 1.14.13)
   no enzyme is linked to this step in the database
3. (+)-dihydrokaempferol + 2 dioxygen + 2 NADPH + H+ => (+)-dihydromyricetin + 2 NADP+ + 2 H2O (EC 1.14.13.88)
   no enzyme is linked to this step in the database
4. (+)-dihydromyricetin + 2-oxoglutarate + dioxygen => myricetin + succinate + CO2 + H2O (EC 1.14.20.6)
   no enzyme is linked to this step in the database
   follows step 2
5. (+)-dihydrokaempferol + 2-oxoglutarate + dioxygen => kaempferol + succinate + CO2 + H2O + H+ (EC 1.14.11.23)
   no enzyme is linked to this step in the database
6. kaempferol + NADPH + H+ + dioxygen => quercetin + NADP+ + H2O (EC 1.14.13.21)
   no enzyme is linked to this step in the database
7. (+)-taxifolin + 2-oxoglutarate + dioxygen => quercetin + succinate + CO2 + H2O (EC 1.14.20.6)
   enzyme: FLAVONOL SYNTHASE, encoded by SGNU268475, SGNU285550, SGNU286543, SGNU286885, SGNU275099, SGNU271224, SGNU273616, SGNU282721, SGNU279773, SGNU273617
   follows step 1

Genes (15): SGNU269717, SGNU287529, SGNU281870, SGNU286474, SGNU269718, SGNU268475, SGNU285550, SGNU286543, SGNU286885, SGNU275099, SGNU271224, SGNU273616, SGNU282721, SGNU279773, SGNU273617

This is the pathway flavonol biosynthesis

Identifier: PWY-3101
Pathway class: Flavonol Biosynthesis
Linked pathways: (+)-dihydrokaempferol -> syringetin biosynthesis -> flavonoid biosynthesis
Evidence in the reference record: experimental
References: PMID 20357139

Summary (from the reference record of this pathway):
3 major flavonoids have been described from leaves of greenhouse grown Arabidopsis (ecotype Ws): (1) kaempferol-3-O-gentiobioside-7-rhamnoside, (2) kampferol 3-O-β-D-glucopyranoside-7-O-α-L-rhamnopyranoside and (3) kaempferol 3-O-α-L-rhamnopyranoside-7-O-α-L-rhmnopyranoside. The exact sequence of reactions is not known; here, one of the possibilities is given [PMID 10514319]. In seeds, quercetin is the primary flavonol and kaempferol is the main flavonol in whole flowers, discussed in [PMID 9112784].
